Organism: Myceligenerans xiligouense. Proteins placed by automatic annotation (unreviewed entries).

Sub-pathway: D-glyceraldehyde 3-phosphate and acetaldehyde from 2-deoxy-alpha-D-ribose 1-phosphate
Step 2 of 2: deoxyribose-phosphate aldolase (EC 4.1.2.4). Genes: deoC (EDD34_3138, A0A3N4YSJ5)
  2-deoxy-D-ribose 5-phosphate = D-glyceraldehyde 3-phosphate + acetaldehyde [RHEA:12821]

Pathway: 2-deoxy-D-ribose 1-phosphate degradation (carbohydrate degradation) in Myceligenerans xiligouense.
